Protein homeostasis > proteolysis > serine-type peptidase activities > S9-class plastidial glutamyl peptidase (CGEP)
Petunia axillaris, MapMan bin assignment (PLAZA 5.0)

Identifier: 19.4.2.10
Parent bin: Protein homeostasis > proteolysis > serine-type peptidase activities

Genes assigned to this bin (1):
- Peaxi162Scf00691g00219
